# Lipid metabolism

Organism: Vanilla planifolia
Source: MapMan bin assignment (PLAZA 5.0)

Lipid metabolism > fatty acid biosynthesis (110):
HPP92_000344, HPP92_000670, HPP92_000811, HPP92_000892, HPP92_000920, HPP92_000921, HPP92_001012, HPP92_001277, HPP92_001417, HPP92_001887, HPP92_002526, HPP92_002796, HPP92_003152, HPP92_003357, HPP92_003637, HPP92_004069, HPP92_004119, HPP92_004515, HPP92_005092, HPP92_005126, HPP92_005168, HPP92_005421, HPP92_006137, HPP92_006246, HPP92_006370,
HPP92_006976, HPP92_006997, HPP92_006998, HPP92_007446, HPP92_007649, HPP92_007672, HPP92_007691, HPP92_007774, HPP92_007803, HPP92_008003, HPP92_008083, HPP92_008094, HPP92_008095, HPP92_008103, HPP92_008131, HPP92_008234, HPP92_008548, HPP92_008665, HPP92_009114, HPP92_009418, HPP92_009638, HPP92_010356, HPP92_010876, HPP92_010933, HPP92_011098,
HPP92_011113, HPP92_011263, HPP92_011315, HPP92_011340, HPP92_011382, HPP92_011410, HPP92_011778, HPP92_013054, HPP92_013064, HPP92_013196, HPP92_013516, HPP92_013770, HPP92_013790, HPP92_013838, HPP92_013883, HPP92_014071, HPP92_014079, HPP92_014310, HPP92_014458, HPP92_015266, HPP92_015268, HPP92_015510, HPP92_016038, HPP92_016571, HPP92_016592,
HPP92_016608, HPP92_018124, HPP92_018147, HPP92_018603, HPP92_018607, HPP92_018955, HPP92_019051, HPP92_019627, HPP92_019676, HPP92_020339, HPP92_020934, HPP92_020957, HPP92_021295, HPP92_021373, HPP92_021499, HPP92_021520, HPP92_022427, HPP92_023104, HPP92_023407, HPP92_023409, HPP92_023628, HPP92_024047, HPP92_024069, HPP92_024404, HPP92_024534,
HPP92_024565, HPP92_024579, HPP92_025209, HPP92_025222, HPP92_025277, HPP92_025282, HPP92_027255, HPP92_028392, HPP92_028399, HPP92_028409

Lipid metabolism > glycerolipid biosynthesis (91):
- HPP92_026487
- HPP92_024320
- HPP92_014226
- HPP92_016221
- HPP92_001224
- HPP92_027138
- HPP92_020878
- HPP92_011715
- HPP92_008161
- HPP92_012765
- HPP92_022794
- HPP92_010738
- HPP92_021955
- HPP92_020048
- HPP92_008281
- HPP92_005224
- HPP92_015750
- HPP92_010735
- HPP92_000098
- HPP92_002471
- HPP92_006632
- HPP92_024224
- HPP92_023144
- HPP92_012699
- HPP92_023228
- HPP92_023795
- HPP92_005953
- HPP92_007369
- HPP92_005433
- HPP92_007904
- HPP92_024146
- HPP92_012688
- HPP92_017002
- HPP92_027885
- HPP92_012967
- HPP92_004378
- HPP92_027849
- HPP92_020673
- HPP92_012051
- HPP92_026729
- HPP92_016944
- HPP92_013478
- HPP92_021990
- HPP92_016547
- HPP92_016188
- HPP92_022438
- HPP92_026235
- HPP92_008209
- HPP92_011716
- HPP92_022312
- HPP92_022928
- HPP92_007459
- HPP92_026069
- HPP92_015601
- HPP92_011477
- HPP92_005442
- HPP92_003905
- HPP92_020286
- HPP92_001652
- HPP92_003908
- HPP92_021847
- HPP92_017619
- HPP92_003981
- HPP92_000750
- HPP92_019036
- HPP92_010206
- HPP92_019215
- HPP92_014629
- HPP92_015061
- HPP92_016473
- HPP92_017602
- HPP92_019398
- HPP92_027776
- HPP92_016245
- HPP92_019351
- HPP92_011537
- HPP92_020416
- HPP92_020895
- HPP92_019001
- HPP92_015842
- HPP92_006387
- HPP92_020888
- HPP92_022734
- HPP92_001611
- HPP92_024199
- HPP92_022917
- HPP92_006321
- HPP92_019052
- HPP92_008044
- HPP92_015120
- HPP92_016840

Lipid metabolism > galactolipid and sulfolipid biosynthesis (19):
HPP92_003854, HPP92_003855, HPP92_003862, HPP92_004396, HPP92_006663, HPP92_007567, HPP92_007578, HPP92_007579, HPP92_012629, HPP92_016986, HPP92_016999, HPP92_017258, HPP92_017439, HPP92_017462, HPP92_019420, HPP92_019776, HPP92_019807, HPP92_019808, HPP92_027217

Lipid metabolism > sphingolipid biosynthesis (37):
HPP92_000492 HPP92_000944 HPP92_001552 HPP92_001930 HPP92_006417 HPP92_007945 HPP92_008908 HPP92_012619 HPP92_012632 HPP92_014291 HPP92_014444 HPP92_014455 HPP92_015138 HPP92_015302 HPP92_016268 HPP92_016269 HPP92_016270 HPP92_017712 HPP92_018197 HPP92_018663 HPP92_018681 HPP92_019152 HPP92_019597 HPP92_019862 HPP92_020366
HPP92_020367 HPP92_021012 HPP92_021106 HPP92_022588 HPP92_022710 HPP92_023156 HPP92_023567 HPP92_024110 HPP92_024123 HPP92_025696 HPP92_025955 HPP92_027832

Lipid metabolism > phytosterol biosynthesis (29):
HPP92_000740, HPP92_001319, HPP92_001676, HPP92_001904, HPP92_001990, HPP92_004048, HPP92_004055, HPP92_006202, HPP92_007022, HPP92_007039, HPP92_007062, HPP92_011698, HPP92_012807, HPP92_013764, HPP92_014431, HPP92_017124, HPP92_017742, HPP92_019513, HPP92_020976, HPP92_021077, HPP92_021872, HPP92_022572, HPP92_023029, HPP92_023509, HPP92_023572,
HPP92_024037, HPP92_025963, HPP92_026751, HPP92_027962

Lipid metabolism > lipid A biosynthesis (11):
HPP92_009390 HPP92_010007 HPP92_012407 HPP92_009395 HPP92_006792 HPP92_023401 HPP92_015259 HPP92_006796 HPP92_013128 HPP92_010001 HPP92_013158

Lipid metabolism > lipid degradation (101):
- HPP92_000335
- HPP92_000518
- HPP92_000750
- HPP92_000922
- HPP92_001158
- HPP92_001312
- HPP92_001652
- HPP92_001807
- HPP92_001909
- HPP92_002043
- HPP92_002187
- HPP92_003120
- HPP92_003541
- HPP92_003560
- HPP92_003656
- HPP92_004083
- HPP92_004107
- HPP92_004335
- HPP92_004502
- HPP92_005359
- HPP92_005446
- HPP92_005478
- HPP92_005485
- HPP92_006272
- HPP92_006375
- HPP92_008253
- HPP92_008256
- HPP92_008484
- HPP92_008552
- HPP92_008553
- HPP92_008596
- HPP92_008765
- HPP92_008804
- HPP92_008901
- HPP92_009165
- HPP92_009168
- HPP92_009241
- HPP92_009353
- HPP92_009848
- HPP92_009903
- HPP92_010343
- HPP92_010625
- HPP92_012133
- HPP92_012193
- HPP92_012326
- HPP92_012343
- HPP92_012387
- HPP92_012388
- HPP92_012463
- HPP92_012621
- HPP92_012664
- HPP92_013034
- HPP92_013035
- HPP92_013991
- HPP92_014014
- HPP92_014068
- HPP92_014386
- HPP92_014528
- HPP92_014691
- HPP92_014975
- HPP92_015110
- HPP92_015116
- HPP92_015530
- HPP92_015682
- HPP92_016390
- HPP92_016884
- HPP92_017014
- HPP92_017088
- HPP92_017608
- HPP92_017952
- HPP92_018035
- HPP92_019091
- HPP92_019455
- HPP92_019497
- HPP92_019505
- HPP92_019940
- HPP92_020530
- HPP92_020759
- HPP92_021008
- HPP92_021009
- HPP92_021071
- HPP92_021073
- HPP92_021678
- HPP92_021946
- HPP92_022122
- HPP92_022497
- HPP92_022504
- HPP92_023127
- HPP92_023361
- HPP92_023371
- HPP92_024038
- HPP92_025148
- HPP92_025150
- HPP92_025204
- HPP92_025959
- HPP92_026361
- HPP92_026428
- HPP92_026864
- HPP92_027227
- HPP92_027388
- HPP92_027631

Lipid metabolism > lipid trafficking (45):
HPP92_028331, HPP92_026704, HPP92_014259, HPP92_015127, HPP92_000992, HPP92_001782, HPP92_000995, HPP92_005500, HPP92_008294, HPP92_006112, HPP92_008293, HPP92_016104, HPP92_007533, HPP92_025910, HPP92_019245, HPP92_021153, HPP92_018086, HPP92_008292, HPP92_018143, HPP92_000553, HPP92_023403, HPP92_013199, HPP92_001712, HPP92_007315, HPP92_016139,
HPP92_021152, HPP92_017986, HPP92_007314, HPP92_006676, HPP92_008608, HPP92_008218, HPP92_019835, HPP92_025915, HPP92_020752, HPP92_009532, HPP92_009549, HPP92_000603, HPP92_020007, HPP92_011598, HPP92_014260, HPP92_001711, HPP92_007246, HPP92_008210, HPP92_005501, HPP92_028190

Lipid metabolism > lipid droplet-associated activities (22):
- HPP92_003082
- HPP92_006924
- HPP92_007775
- HPP92_007802
- HPP92_007994
- HPP92_008054
- HPP92_008117
- HPP92_009634
- HPP92_010674
- HPP92_010697
- HPP92_012683
- HPP92_012704
- HPP92_014687
- HPP92_017642
- HPP92_021693
- HPP92_021695
- HPP92_021708
- HPP92_021710
- HPP92_022486
- HPP92_023392
- HPP92_024170
- HPP92_025851

Identifier: 5
Child terms with annotated genes: Lipid metabolism > fatty acid biosynthesis (110); Lipid metabolism > glycerolipid biosynthesis (91); Lipid metabolism > galactolipid and sulfolipid biosynthesis (19); Lipid metabolism > sphingolipid biosynthesis (37); Lipid metabolism > phytosterol biosynthesis (29); Lipid metabolism > lipid A biosynthesis (11); Lipid metabolism > lipid degradation (101); Lipid metabolism > lipid trafficking (45); Lipid metabolism > lipid droplet-associated activities (22)
